Organism: Lichenicoccus roseus. Proteins placed by automatic annotation (unreviewed entries).

Member: cytochrome-c oxidase (EC 7.1.1.9). Genes: ctaD (FE263_08785, A0A5R9J7C4), ctaD (FE263_00405, A0A5R9JEA4)
  4 Fe(II)-[cytochrome c] + O2 + 8 H(+)(in) = 4 Fe(III)-[cytochrome c] + 2 H2O + 4 H(+)(out) [RHEA:11436]

Pathway: oxidative phosphorylation (energy metabolism) in Lichenicoccus roseus.
